LPS lipid A biosynthesis in Duganella fentianensis

Class: Bacterial outer membrane biogenesis. Proteins placed by automatic annotation (unreviewed entries).

Member: UDP-N-acetylglucosamine diphosphorylase (EC 2.7.7.23); glucosamine-1-phosphate N-acetyltransferase (EC 2.3.1.157). Genes: glmU (GTP23_14390, A0A845I2A1)
  N-acetyl-alpha-D-glucosamine 1-phosphate + UTP + H(+) = UDP-N-acetyl-alpha-D-glucosamine + diphosphate [RHEA:13509]
  alpha-D-glucosamine 1-phosphate + acetyl-CoA = N-acetyl-alpha-D-glucosamine 1-phosphate + CoA + H(+) [RHEA:13725]
Member: UDP-3-O-(3-hydroxymyristoyl)glucosamine N-acyltransferase (EC 2.3.1.191). Genes: lpxD (GTP23_10960, A0A845I0G5)
  a UDP-3-O-[(3R)-3-hydroxyacyl]-alpha-D-glucosamine + a (3R)-hydroxyacyl-[ACP] = a UDP-2-N,3-O-bis[(3R)-3-hydroxyacyl]-alpha-D-glucosamine + holo-[ACP] + H(+) [RHEA:53836]
Member: lipid-A-disaccharide synthase (EC 2.4.1.182). Genes: lpxB (GTP23_10975, A0A845HWS0)
  a lipid X + a UDP-2-N,3-O-bis[(3R)-3-hydroxyacyl]-alpha-D-glucosamine = a lipid A disaccharide + UDP + H(+) [RHEA:67828]
